AMP biosynthesis via de novo pathway in Pseudonaja textilis

Class: Purine metabolism. Proteins placed by automatic annotation (unreviewed entries).

Sub-pathway: AMP from IMP
Step 1 of 2: adenylosuccinate synthase (EC 6.3.4.4). Genes: ADSS2 (A0A670XZJ5), LOC113452447 (A0A670Z1Z4), LOC113452442 (A0A670ZA62), ADSS1 (A0A670ZGE7)
  IMP + L-aspartate + GTP = N(6)-(1,2-dicarboxyethyl)-AMP + GDP + phosphate + 2 H(+) [RHEA:15753]
Step 2 of 2: adenylosuccinate lyase (EC 4.3.2.2). Genes: ADSL (A0A670XR49)
  N(6)-(1,2-dicarboxyethyl)-AMP = fumarate + AMP [RHEA:16853]
  (2S)-2-[5-amino-1-(5-phospho-beta-D-ribosyl)imidazole-4-carboxamido]succinate = 5-amino-1-(5-phospho-beta-D-ribosyl)imidazole-4-carboxamide + fumarate [RHEA:23920]
